Organism: Eucalyptus grandis
Source: MapMan bin assignment (PLAZA 5.0)

Genes assigned to this bin (2):
- LOC104440758 (calcium-binding protein 39)
- LOC104445627 (putative MO25-like protein At5g47540)

MapMan bin: Multi-process regulation > RAM (Regulation of Ace2 and Morphogenesis) signalling > scaffold component (MO25)
Identifier: 27.12.4
Parent bin: Multi-process regulation > RAM (Regulation of Ace2 and Morphogenesis) signalling
